Pathway: Sulfur metabolism - Mycobacterium antarcticum
KEGG pathway myq00920
Organism: Mycobacterium antarcticum (Prokaryotes > Bacteria > Actinomycetota > Mycolicibacterium)
Genes are placed on KEGG's reference pathway by orthology. The organism may not use every step.
Only part of this genome's gene assignments is listed here.
Class: Metabolism > Energy metabolism

Reactions
  3'-Phosphoadenylyl sulfate => Sulfite. Thioredoxin + 3'-Phosphoadenylyl sulfate <=> Thioredoxin disulfide + Sulfite + Adenosine 3',5'-bisphosphate (R02021, EC 1.8.4.8). Catalysed by phosphoadenosine phosphosulfate reductase: cysH (TUM20985_19510).
  O-Succinyl-L-homoserine + Hydrogen sulfide => Succinate + L-Homocysteine. O-Succinyl-L-homoserine + Hydrogen sulfide <=> L-Homocysteine + Succinate (R01288, EC 2.5.1.-). Catalysed by O-succinylhomoserine sulfhydrylase: metZ (TUM20985_51810).
  Thiosulfate => Sulfite. Thiosulfate + Cyanide ion <=> Sulfite + Thiocyanate (R01931, EC 2.8.1.1). Catalysed by thiosulfate/3-mercaptopyruvate sulfurtransferase: TUM20985_08190, sseA (TUM20985_44350).
  L-Homoserine => O-Succinyl-L-homoserine. Succinyl-CoA + L-Homoserine <=> CoA + O-Succinyl-L-homoserine (R01777, EC 2.3.1.46). Catalysed by homoserine O-acetyltransferase/O-succinyltransferase: metX (TUM20985_45500).

Other genes on the map
  cysT (TUM20985_19450): sulfate/thiosulfate transport system permease protein [K02046]

Modules complete in this genome
  Assimilatory sulfate reduction, sulfate => H2S (M00176)
